Organism: Acinetobacter vivianii. Proteins placed by automatic annotation (unreviewed entries).

Sub-pathway: precorrin-2 from uroporphyrinogen III
Step 1 of 1: uroporphyrinogen-III C-methyltransferase (EC 2.1.1.107); sirohydrochlorin ferrochelatase (EC 4.99.1.4); precorrin-2 dehydrogenase (EC 1.3.1.76). Genes: cysG (F892_02892, N9NFX6)
  uroporphyrinogen III + 2 S-adenosyl-L-methionine = precorrin-2 + 2 S-adenosyl-L-homocysteine + H(+) [RHEA:32459]
  siroheme + 2 H(+) = sirohydrochlorin + Fe(2+) [RHEA:24360]
  precorrin-2 + NAD(+) = sirohydrochlorin + NADH + 2 H(+) [RHEA:15613]

Pathway: siroheme biosynthesis (porphyrin-containing compound metabolism) in Acinetobacter vivianii.
